# Lipoic acid metabolism - Adelges cooleyi (spruce gall adelgid)
KEGG pathway acoo00785
Organism: Adelges cooleyi (spruce gall adelgid) (Eukaryotes > Animals > Insects > other Insecta)
Projected from a reference pathway through KEGG orthologs, so not all of it need apply to this organism.
Class: Metabolism > Metabolism of cofactors and vitamins

## Pyruvate oxidation, pyruvate => acetyl-CoA (module M00307, complete in this genome)
Step 1: Pyruvate + Thiamin diphosphate => 2-(alpha-Hydroxyethyl)thiamine diphosphate. Pyruvate + Thiamin diphosphate <=> 2-(alpha-Hydroxyethyl)thiamine diphosphate + CO2 (R00014, EC 1.2.4.1). Catalysed by pyruvate dehydrogenase E1 component subunit alpha: 126835177, 126845591; pyruvate dehydrogenase E1 component subunit beta: Pdhb (126847096).
Step 2: 2-(alpha-Hydroxyethyl)thiamine diphosphate + Enzyme N6-(lipoyl)lysine <=> [Dihydrolipoyllysine-residue acetyltransferase] S-acetyldihydrolipoyllysine + Thiamin diphosphate (R03270, EC 1.2.4.1). Catalysed by pyruvate dehydrogenase E1 component subunit alpha: 126835177, 126845591; pyruvate dehydrogenase E1 component subunit beta: Pdhb.
Step 3: [Dihydrolipoyllysine-residue acetyltransferase] S-acetyldihydrolipoyllysine => Acetyl-CoA + Enzyme N6-(dihydrolipoyl)lysine. Acetyl-CoA + Enzyme N6-(dihydrolipoyl)lysine <=> CoA + [Dihydrolipoyllysine-residue acetyltransferase] S-acetyldihydrolipoyllysine (R02569, EC 2.3.1.12). Catalysed by pyruvate dehydrogenase E2 component (dihydrolipoyllysine-residue acetyltransferase): 126842710, 126842905.
- Alternative to steps 1-3: Pyruvate => Acetyl-CoA. Pyruvate + CoA + NAD+ <=> Acetyl-CoA + CO2 + NADH + H+ (R00209, EC 1.2.1.104). Catalysed by pyruvate dehydrogenase E1 component subunit alpha: 126835177, 126845591; pyruvate dehydrogenase E1 component subunit beta: Pdhb; dihydrolipoyl dehydrogenase: 126839212; pyruvate dehydrogenase E2 component (dihydrolipoyllysine-residue acetyltransferase): 126842710, 126842905.
Step 4: Enzyme N6-(dihydrolipoyl)lysine <=> Enzyme N6-(lipoyl)lysine. Enzyme N6-(dihydrolipoyl)lysine + NAD+ <=> Enzyme N6-(lipoyl)lysine + NADH + H+ (R07618, EC 1.8.1.4). Catalysed by dihydrolipoyl dehydrogenase: 126839212.

## Glycine cleavage system (module M00621, complete in this genome)
Step 1: Glycine + Lipoylprotein <=> [Protein]-S8-aminomethyldihydrolipoyllysine + CO2 (R03425, EC 1.4.4.2). Catalysed by glycine cleavage system P protein (glycine dehydrogenase): 126838618.
Step 2: [Protein]-S8-aminomethyldihydrolipoyllysine + Tetrahydrofolate <=> Dihydrolipoylprotein + 5,10-Methylenetetrahydrofolate + Ammonia (R04125, EC 2.1.2.10). Catalysed by glycine cleavage system T protein (aminomethyltransferase): 126833256.
Step 3: Dihydrolipoylprotein <=> Lipoylprotein. Dihydrolipoylprotein + NAD+ <=> Lipoylprotein + NADH + H+ (R03815, EC 1.8.1.4). Catalysed by dihydrolipoyl dehydrogenase: 126839212.
Step 4: From the substrate of step 2: Glycine + Tetrahydrofolate => Ammonia + 5,10-Methylenetetrahydrofolate. Glycine + Tetrahydrofolate + NAD+ <=> 5,10-Methylenetetrahydrofolate + Ammonia + CO2 + NADH + H+ (R01221, EC 1.4.1.27). Catalysed by glycine cleavage system P protein (glycine dehydrogenase): 126838618; dihydrolipoyl dehydrogenase: 126839212; glycine cleavage system T protein (aminomethyltransferase): 126833256; glycine cleavage system H protein: ppl (126840607).

## Lipoic acid biosynthesis, plants and bacteria, octanoyl-ACP => dihydrolipoyl-E2/H (module M00881, partly present)
Step 1: Octanoyl-[acp] => [Lipoyl-carrier protein E2]-N6-octanoyl-L-lysine. Octanoyl-[acp] + Lipoyl-carrier protein E2 <=> [Lipoyl-carrier protein E2]-N6-octanoyl-L-lysine + Acyl-carrier protein (R12427, EC 2.3.1.181). Catalysed by lipoyltransferase 1: Lipt1 (126845698).
Step 2: [Lipoyl-carrier protein E2]-N6-octanoyl-L-lysine => Enzyme N6-(dihydrolipoyl)lysine. [Lipoyl-carrier protein E2]-N6-octanoyl-L-lysine + [Fe-S] cluster scaffold protein carrying a [4Fe-4S]2+ cluster + 2 S-Adenosyl-L-methionine + 2 Reduced [2Fe-2S] ferredoxin + 8 H+ <=> Enzyme N6-(dihydrolipoyl)lysine + [Fe-S] cluster scaffold protein + 2 Hydrogen sulfide + 4 Fe2+ + 2 L-Methionine + 2 5'-Deoxyadenosine + 2 Oxidized [2Fe-2S] ferredoxin (R12423, EC 2.8.1.8). Catalysed by lipoyl synthase: Las (126841038).
Step 3: From the substrate of step 1: Octanoyl-[acp] => [Glycine cleavage system H]-N6-octanoyl-L-lysine. Reaction R12428. No gene is listed for this step.
Step 4: [Glycine cleavage system H]-N6-octanoyl-L-lysine => Dihydrolipoylprotein. [Glycine cleavage system H]-N6-octanoyl-L-lysine + [Fe-S] cluster scaffold protein carrying a [4Fe-4S]2+ cluster + 2 S-Adenosyl-L-methionine + 2 Reduced [2Fe-2S] ferredoxin + 8 H+ <=> Dihydrolipoylprotein + [Fe-S] cluster scaffold protein + 2 Hydrogen sulfide + 4 Fe2+ + 2 L-Methionine + 2 5'-Deoxyadenosine + 2 Oxidized [2Fe-2S] ferredoxin (R12424, EC 2.8.1.8). Catalysed by lipoyl synthase: Las.

## Further reactions
- Dihydrolipoylprotein => Enzyme N6-(dihydrolipoyl)lysine. Dihydrolipoylprotein + Lipoyl-carrier protein E2 <=> Glycine cleavage system H + Enzyme N6-(dihydrolipoyl)lysine (R12432, EC 2.3.1.204). Catalysed by lipoyltransferase 1: Lipt1.
- Links Enzyme N6-(dihydrolipoyl)lysine + 2-Methylpropanoyl-CoA and [Dihydrolipoyllysine-residue (2-methylpropanoyl)transferase] S-(2-methylpropanoyl)dihydrolipoyllysine. 2-Methylpropanoyl-CoA + Enzyme N6-(dihydrolipoyl)lysine <=> CoA + [Dihydrolipoyllysine-residue (2-methylpropanoyl)transferase] S-(2-methylpropanoyl)dihydrolipoyllysine (R02662, EC 2.3.1.168). Catalysed by 2-oxoisovalerate dehydrogenase E2 component (dihydrolipoyl transacylase): Dbct (126838613).
- Links Enzyme N6-(dihydrolipoyl)lysine + (S)-2-Methylbutanoyl-CoA and [Dihydrolipoyllysine-residue (2-methylpropanoyl)transferase] S-(2-methylbutanoyl)dihydrolipoyllysine. (S)-2-Methylbutanoyl-CoA + Enzyme N6-(dihydrolipoyl)lysine <=> CoA + [Dihydrolipoyllysine-residue (2-methylpropanoyl)transferase] S-(2-methylbutanoyl)dihydrolipoyllysine (R03174, EC 2.3.1.168). Catalysed by 2-oxoisovalerate dehydrogenase E2 component (dihydrolipoyl transacylase): Dbct.
- Links Enzyme N6-(dihydrolipoyl)lysine + 3-Methylbutanoyl-CoA and [Dihydrolipoyllysine-residue (2-methylpropanoyl)transferase] S-(3-methylbutanoyl)dihydrolipoyllysine. 3-Methylbutanoyl-CoA + Enzyme N6-(dihydrolipoyl)lysine <=> CoA + [Dihydrolipoyllysine-residue (2-methylpropanoyl)transferase] S-(3-methylbutanoyl)dihydrolipoyllysine (R04097, EC 2.3.1.168). Catalysed by 2-oxoisovalerate dehydrogenase E2 component (dihydrolipoyl transacylase): Dbct.
- 2-Oxoglutarate + Thiamin diphosphate => 3-Carboxy-1-hydroxypropyl-ThPP. 2-Oxoglutarate + Thiamin diphosphate <=> 3-Carboxy-1-hydroxypropyl-ThPP + CO2 (R00621, EC 1.2.4.2). Catalysed by 2-oxoglutarate dehydrogenase E1 component: Nc73EF (126834933).
- 3-Carboxy-1-hydroxypropyl-ThPP + Enzyme N6-(lipoyl)lysine <=> [Dihydrolipoyllysine-residue succinyltransferase] S-succinyldihydrolipoyllysine + Thiamin diphosphate (R03316, EC 1.2.4.2). Catalysed by 2-oxoglutarate dehydrogenase E1 component: Nc73EF.
- Links Thiamin diphosphate + 3-Methyl-2-oxobutanoic acid and 2-Methyl-1-hydroxypropyl-ThPP. 3-Methyl-2-oxobutanoic acid + Thiamin diphosphate <=> 2-Methyl-1-hydroxypropyl-ThPP + CO2 (R07599, EC 1.2.4.4). Catalysed by 2-oxoisovalerate dehydrogenase E1 component subunit alpha: BckdhA (126833961); 2-oxoisovalerate dehydrogenase E1 component subunit beta: BckdhB (126838080).
- Links 2-Methyl-1-hydroxypropyl-ThPP + Enzyme N6-(lipoyl)lysine and Thiamin diphosphate + [Dihydrolipoyllysine-residue (2-methylpropanoyl)transferase] S-(2-methylpropanoyl)dihydrolipoyllysine. 2-Methyl-1-hydroxypropyl-ThPP + Enzyme N6-(lipoyl)lysine <=> [Dihydrolipoyllysine-residue (2-methylpropanoyl)transferase] S-(2-methylpropanoyl)dihydrolipoyllysine + Thiamin diphosphate (R07600, EC 1.2.4.4). Catalysed by 2-oxoisovalerate dehydrogenase E1 component subunit alpha: BckdhA; 2-oxoisovalerate dehydrogenase E1 component subunit beta: BckdhB.
- Links Thiamin diphosphate + 4-Methyl-2-oxopentanoate and 3-Methyl-1-hydroxybutyl-ThPP. 4-Methyl-2-oxopentanoate + Thiamin diphosphate <=> 3-Methyl-1-hydroxybutyl-ThPP + CO2 (R07601, EC 1.2.4.4). Catalysed by 2-oxoisovalerate dehydrogenase E1 component subunit alpha: BckdhA; 2-oxoisovalerate dehydrogenase E1 component subunit beta: BckdhB.
- Links 3-Methyl-1-hydroxybutyl-ThPP + Enzyme N6-(lipoyl)lysine and Thiamin diphosphate + [Dihydrolipoyllysine-residue (2-methylpropanoyl)transferase] S-(3-methylbutanoyl)dihydrolipoyllysine. 3-Methyl-1-hydroxybutyl-ThPP + Enzyme N6-(lipoyl)lysine <=> [Dihydrolipoyllysine-residue (2-methylpropanoyl)transferase] S-(3-methylbutanoyl)dihydrolipoyllysine + Thiamin diphosphate (R07602, EC 1.2.4.4). Catalysed by 2-oxoisovalerate dehydrogenase E1 component subunit alpha: BckdhA; 2-oxoisovalerate dehydrogenase E1 component subunit beta: BckdhB.
- Links Thiamin diphosphate + (S)-3-Methyl-2-oxopentanoic acid and 2-Methyl-1-hydroxybutyl-ThPP. (S)-3-Methyl-2-oxopentanoic acid + Thiamin diphosphate <=> 2-Methyl-1-hydroxybutyl-ThPP + CO2 (R07603, EC 1.2.4.4). Catalysed by 2-oxoisovalerate dehydrogenase E1 component subunit alpha: BckdhA; 2-oxoisovalerate dehydrogenase E1 component subunit beta: BckdhB.
- Links 2-Methyl-1-hydroxybutyl-ThPP + Enzyme N6-(lipoyl)lysine and Thiamin diphosphate + [Dihydrolipoyllysine-residue (2-methylpropanoyl)transferase] S-(2-methylbutanoyl)dihydrolipoyllysine. 2-Methyl-1-hydroxybutyl-ThPP + Enzyme N6-(lipoyl)lysine <=> [Dihydrolipoyllysine-residue (2-methylpropanoyl)transferase] S-(2-methylbutanoyl)dihydrolipoyllysine + Thiamin diphosphate (R07604, EC 1.2.4.4). Catalysed by 2-oxoisovalerate dehydrogenase E1 component subunit alpha: BckdhA; 2-oxoisovalerate dehydrogenase E1 component subunit beta: BckdhB.
- [Dihydrolipoyllysine-residue succinyltransferase] S-glutaryldihydrolipoyllysine => Enzyme N6-(dihydrolipoyl)lysine + Glutaryl-CoA. Glutaryl-CoA + Enzyme N6-(dihydrolipoyl)lysine <=> CoA + [Dihydrolipoyllysine-residue succinyltransferase] S-glutaryldihydrolipoyllysine (R02571, EC 2.3.1.61). Catalysed by 2-oxoglutarate dehydrogenase E2 component (dihydrolipoamide succinyltransferase): 126838741.
- [Dihydrolipoyllysine-residue succinyltransferase] S-succinyldihydrolipoyllysine => Succinyl-CoA + Enzyme N6-(dihydrolipoyl)lysine. Succinyl-CoA + Enzyme N6-(dihydrolipoyl)lysine <=> CoA + [Dihydrolipoyllysine-residue succinyltransferase] S-succinyldihydrolipoyllysine (R02570, EC 2.3.1.61). Catalysed by 2-oxoglutarate dehydrogenase E2 component (dihydrolipoamide succinyltransferase): 126838741.
- Lipoyl-AMP => Enzyme N6-(lipoyl)lysine. Lipoyl-AMP + Lipoyl-carrier protein E2 <=> Enzyme N6-(lipoyl)lysine + AMP (R12450). Catalysed by lipoyltransferase 1: Lipt1.

## Modules complete in this genome
- Glycine cleavage system (M00621)
- Pyruvate oxidation, pyruvate => acetyl-CoA (M00307)
